A KEGG organism pathway
Organism: Sporosarcina ureae (Prokaryotes > Bacteria > Bacilli > Sporosarcina)
The steps and any description are KEGG's general ones. This genome's genes are matched to them by orthology.
Only part of this genome's gene assignments is listed here.

Reaction sequence 1 (genes listed for only part of it):
1) Nitrate => Nitrite. Nitrite + Acceptor + H2O <=> Nitrate + Reduced acceptor (R00798, EC 1.7.99.-). Catalysed by nitrate reductase / nitrite oxidoreductase, alpha subunit: narZ (SporoP32a_11565); nitrate reductase / nitrite oxidoreductase, beta subunit: narH (SporoP32a_11570); nitrate reductase gamma subunit: SporoP32a_11580. Alternatively: Nitrate + Hydroquinone <=> Nitrite + Quinone + H2O (R09497, EC 1.7.5.1). Catalysed by nitrate reductase / nitrite oxidoreductase, alpha subunit: narZ; nitrate reductase / nitrite oxidoreductase, beta subunit: narH; nitrate reductase gamma subunit: SporoP32a_11580.
2) Nitrite => Ammonia. Reaction R00787 or R05712.

Further reactions:
- Ammonia => L-Glutamine. ATP + L-Glutamate + Ammonia <=> ADP + Orthophosphate + L-Glutamine (R00253, EC 6.3.1.2). Catalysed by glutamine synthetase: SporoP32a_05005, SporoP32a_06190.
- L-Glutamate <=> Ammonia. L-Glutamate + NAD+ + H2O <=> 2-Oxoglutarate + Ammonia + NADH + H+ (R00243, EC 1.4.1.2). Catalysed by glutamate dehydrogenase: SporoP32a_04230.
- L-Glutamate <=> Ammonia. L-Glutamate + NADP+ + H2O <=> 2-Oxoglutarate + Ammonia + NADPH + H+ (R00248, EC 1.4.1.4). Catalysed by glutamate dehydrogenase (NADP+): SporoP32a_03620.
- CO2 => HCO3-. HCO3- + H+ <=> CO2 + H2O (R10092, EC 4.2.1.1). Catalysed by carbonic anhydrase: SporoP32a_05865.

Other genes on the map:
- SporoP32a_11605: nitrate/nitrite transporter [K02575]

This pathway is Nitrogen metabolism - Sporosarcina ureae.
KEGG pathway sure00910
Class: Metabolism > Energy metabolism

The biological process of the nitrogen cycle is a complex interplay among different microorganisms catalyzing different reactions, where nitrogen is found in various oxidation states ranging from +5 in nitrate to -3 in ammonia. The core nitrogen cycle involves four reduction pathways and two oxidation pathways. Nitrogen fixation is the process of reducing atmospheric molecular nitrogen to ammonia, a biologically useful reduced form incorporated into amino acids and other vital compounds. The ability of fixing atmospheric nitrogen by the nitrogenase enzyme complex is present in restricted prokaryotes (diazotrophs). The other reduction pathways are assimilatory nitrate reduction and dissimilatory nitrate reduction both for conversion to ammonia, and denitrification. Denitrification is a respiration in which nitrate or nitrite is reduced as a terminal electron acceptor under low oxygen or anoxic conditions, producing gaseous nitrogen compounds (N2, NO and N2O) to the atmosphere. The two oxidation pathways are nitrification and anaerobic ammonium oxidation (anammox). Nitrification is the oxidation of ammonia (NH3) with oxygen into nitrite followed by the oxidation of nitrite into nitrate. The first step is performed by ammonia-oxidizing microorganisms (e.g., Nitrosomonas and Nitrosococcus) and the second step by nitrite-oxidizing microorganisms (e.g., Nitrobacter). Anammox is a biochemical process of oxidizing ammonium (NH4+) into dinitrogen gas (N2) using nitrite as an electron acceptor. It occurs in the anammoxosome, a membrane bound compartment inside the cytoplasm, of anammox bacteria (e.g., Planctomycetes).
